Dimethylallyl diphosphate biosynthesis in Sphingomonas edaphi

Class: Isoprenoid biosynthesis. Proteins placed by automatic annotation (unreviewed entries).

Sub-pathway: dimethylallyl diphosphate from (2E)-4-hydroxy-3-methylbutenyl diphosphate
Step 1 of 1: 4-hydroxy-3-methylbut-2-enyl diphosphate reductase (EC 1.17.7.4). Genes: ispH (D3M59_09740, A0A418PZ66)
  isopentenyl diphosphate + 2 oxidized [2Fe-2S]-[ferredoxin] + H2O = (2E)-4-hydroxy-3-methylbut-2-enyl diphosphate + 2 reduced [2Fe-2S]-[ferredoxin] + 2 H(+) [RHEA:24488]
  dimethylallyl diphosphate + 2 oxidized [2Fe-2S]-[ferredoxin] + H2O = (2E)-4-hydroxy-3-methylbut-2-enyl diphosphate + 2 reduced [2Fe-2S]-[ferredoxin] + 2 H(+) [RHEA:24825]
